Organism: Solanum tuberosum
Source: MapMan bin assignment (Mercator4 v7, UniTato)

Genes assigned to this bin (3):
- Soltu.DM.01G046920
- Soltu.DM.01G045290
- Soltu.DM.07G013600

MapMan bin: RNA processing > RNA pseudouridylation > stand-alone pseudouridine synthase activities > mitochondrial RNA pseudouridine synthase *(PUS3/4)
Identifier: 15.6.1.6
Parent bin: RNA processing > RNA pseudouridylation > stand-alone pseudouridine synthase activities
